Organism: Zea mays
Source: MapMan bin assignment (PLAZA 5.0)

Coupled receptor (1):
LOC100280504

Heterotrimeric complex (10):
- LOC103647464 (keratin-associated protein 5-4)
- LOC100285835 (uncharacterized LOC100285835)
- LOC542310 (GTP binding protein 2)
- LOC100272751 (uncharacterized LOC100272751)
- LOC100191839 (uncharacterized LOC100191839)
- ct2 (compact plant2)
- LOC103640517 (extra-large guanine nucleotide-binding protein 1)
- LOC100286366 (AGG2)
- LOC100277439 (uncharacterized LOC100277439)
- LOC100273553 (uncharacterized LOC100273553)

MapMan bin: Multi-process regulation > G-protein-dependent signalling
Identifier: 27.9
Parent bin: Multi-process regulation
Child terms with annotated genes: Multi-process regulation > G-protein-dependent signalling > G-protein coupled receptor (GPCR) (1); Multi-process regulation > G-protein-dependent signalling > heterotrimeric G-protein complex (10)
